One subsystem of EMBL GEMs Halomonas utahensis P halo, a genome-scale metabolic model of Halomonas utahensis P halo: 12 reactions and 12 genes.
The model file names no subsystems; reactions are grouped by the subsystem or pathway that their identifiers have in BiGG, VMH, KEGG or MetaCyc, so a group may be only a fragment of its pathway.

1. Agmatine deaminase, EC 3.5.3.12
   Agmatine + H2O → H+ + Ammonium + N-Carbamoylputrescine  (cytosol)
   Genes: WP_077531470.1

2. N-carbamoylputrescine amidohydrolase
   2 H+ + 2 H2O + N-Carbamoylputrescine → Bicarbonate + Ammonium + Putrescine  (cytosol)
   Genes: WP_077531471.1

3. Cyanate aminohydrolase, EC 4.2.1.104
   Cyanate + 3 H+ + Bicarbonate → 2 CO2 + Ammonium  (cytosol)
   Genes: WP_077530076.1

4. Allantoinase, EC 3.5.2.5
   Allantoin + H2O → Allantoate + H+  (cytosol)
   Genes: WP_077530973.1

5. GLYCL 2, EC 2.1.2.10
   CO2 + 5,10-Methylenetetrahydrofolate + Nicotinamide adenine dinucleotide - reduced + Ammonium → Glycine + Nicotinamide adenine dinucleotide + 5,6,7,8-Tetrahydrofolate  (cytosol)
   Genes: WP_077531574.1

6. Nitrate reductase (Ubiquinol-8)
   Ubiquinol-8 [cytosol] + Nitrate [periplasm] → Ubiquinone-8 [cytosol] + H2O [periplasm] + Nitrite [periplasm]
   Genes: WP_077530729.1 and WP_077530730.1 and WP_077530731.1

7. Nitrate reductase (Menaquinol-8) (periplasm), EC 1.7.99.4
   Menaquinol 8 [cytosol] + Nitrate [periplasm] → Menaquinone 8 [cytosol] + H2O [periplasm] + Nitrite [periplasm]
   Genes: WP_077530729.1 and WP_077530730.1 and WP_077530731.1

8. Nitric oxide dioxygenase, EC 1.14.12.17
   Nicotinamide adenine dinucleotide - reduced + 2 Nitric oxide + 2 O2 → H+ + Nicotinamide adenine dinucleotide + 2 Nitrate  (cytosol)
   Genes: WP_077531050.1

9. Ferredoxin-nitrate reductase, EC 1.7.7.2
   2 H+ + Nitrate + 2 Reduced ferredoxin → H2O + Nitrite + 2 Oxidized ferredoxin  (cytosol)
   Genes: WP_077529586.1

10. Nitric oxide dioxygenase, EC 1.14.12.17
   Nicotinamide adenine dinucleotide phosphate - reduced + 2 Nitric oxide + 2 O2 → H+ + Nicotinamide adenine dinucleotide phosphate + 2 Nitrate  (cytosol)
   Genes: WP_077531050.1

11. Nitric Oxide reductase (cytochrome b) periplasmic
   Menaquinol 8 [cytosol] + 2 Nitric oxide [periplasm] → Menaquinone 8 [cytosol] + H2O [periplasm] + Nitrous oxide [periplasm]
   Genes: WP_077530087.1

12. Ureidoglycolate hydrolase, EC 3.5.3.19
   2 H+ + H2O + (-)-Ureidoglycolate → CO2 + Glyoxylate + 2 Ammonium  (cytosol)
   Genes: WP_077530984.1

Subsystem: Nitrogen metabolism